AGORA2 Brevibacterium senegalense JC43: Reactions with no subsystem
Organism: Brevibacterium senegalense JC43
18 reactions and 20 genes.

1. ATP synthase (four protons for one ATP), EC 3.6.3.14
   ADP [cytosol] + 4 H+ [extracellular space] + phosphate [cytosol] -> ATP [cytosol] + H2O [cytosol] + 3 H+ [cytosol]
   Genes: unknown gene and HGBR_RS02755 and HGBR_RS02760 and HGBR_RS02740 and HGBR_RS02750 and unknown gene and HGBR_RS02780 and HGBR_RS02745 and unknown gene

2. cytochrome-c oxidase (2 protons), EC 1.9.3.1
   2 Ferrocytochrome C + 2 H+ + 0.5 O2 -> 2 Ferricytochrome c + H2O  (cytosol)
   Genes: HGBR_RS15750 or HGBR_RS00385 or HGBR_RS00425

3. cytochrome-c oxidase (H+/e- = 2), EC 1.9.3.1
   2 Ferrocytochrome C [cytosol] + 6 H+ [cytosol] + 0.5 O2 [cytosol] -> 2 Ferricytochrome c [cytosol] + H2O [cytosol] + 4 H+ [extracellular space]
   Genes: HGBR_RS00385 and unknown gene and HGBR_RS00425 and HGBR_RS15750

4. cytochrome oxidase bd (ubiquinol-8: 2 protons), EC 1.10.3.14
   2 H+ [cytosol] + 0.5 O2 [cytosol] + Ubiquinol-8 [cytosol] -> H2O [cytosol] + 2 H+ [extracellular space] + Ubiquinone-8 [cytosol]
   Genes: (HGBR_RS12860 and HGBR_RS12855) or (unknown gene and HGBR_RS10690 and unknown genes and HGBR_RS00410 and HGBR_RS00415 and unknown gene)

5. formate dehydrogenase (quinone-8: 2 protons), EC 1.1.5.6
   Formate [cytosol] + 3 H+ [cytosol] + Ubiquinone-8 [cytosol] -> CO2 [cytosol] + 2 H+ [extracellular space] + Ubiquinol-8 [cytosol]
   Genes: HGBR_RS13865 and unknown gene and (HGBR_RS13855 or HGBR_RS18150) and unknown genes

6. FMNH2-dependent monooxygenase, EC 1.14.14.5
   Reduced FMN + Isethionic acid + O2 -> FMN + glycolaldehyde + H2O + H+ + Sulfite  (cytosol)
   Genes: HGBR_RS06130

7. FMNH2-dependent monooxygenase (methanesulfonate), EC 1.14.14.34, 1.14.14.5, 1.14.14.
   Reduced FMN + methanesulfonate + O2 -> formaldehyde + FMN + H2O + H+ + Sulfite  (cytosol)
   Genes: HGBR_RS06130

8. FMNH2-dependent monooxygenase (ethanesulfonate)
   ethanesulfonate + Reduced FMN + O2 -> Acetaldehyde + FMN + H2O + H+ + Sulfite  (cytosol)
   Genes: HGBR_RS06130

9. FMNH2-dependent monooxygenase (butanesulfonate), EC 1.14.14.5
   butanesulfonate + Reduced FMN + O2 -> Butanal + FMN + H2O + H+ + Sulfite  (cytosol)
   Genes: HGBR_RS06130

10. FMN-dependent monooxygenase (hexanesulfonate)
   Reduced FMN + hexanesulfonate + O2 -> FMN + H2O + H+ + hexanal + Sulfite  (cytosol)
   Genes: HGBR_RS06130

11. FMNH2-dependent monooxygenase (sulfoacetate)
   Reduced FMN + O2 + sulfoacetate -> FMN + glyoxylate + H2O + H+ + Sulfite  (cytosol)
   Genes: HGBR_RS06130

12. ferredoxin oxidoreductase, EC 1.18.1.2
   Reduced ferredoxin + NADP+ <-> Oxidized ferredoxin + H+ + NADPH  (cytosol)
   Genes: HGBR_RS11240

13. hydrogenase (ubiquinone-8: 2 protons), EC 1.12.99.6
   Hydrogen [cytosol] + 2 H+ [cytosol] + Ubiquinone-8 [cytosol] -> 2 H+ [extracellular space] + Ubiquinol-8 [cytosol]
   Genes: unknown genes and HGBR_RS12860 and unknown genes

14. NADH dehydrogenase (ubiquinone-8 ), EC 1.6.5.3
   H+ + NADH + Ubiquinone-8 -> NAD+ + Ubiquinol-8  (cytosol)
   Genes: HGBR_RS09570

15. NADH dehydrogenase (demethylmenaquinone-8 & 0 protons), EC 1.6.5.3
   2-Demethylmenaquinone 8 + H+ + NADH -> 2-Demethylmenaquinol 8 + NAD+  (cytosol)
   Genes: HGBR_RS09570

16. cytochrome oxidase bd (menaquinol-8: 2 protons), EC 1.10.3.12
   2 H+ [cytosol] + Menaquinol 8 [cytosol] + 0.5 O2 [cytosol] -> H2O [cytosol] + 2 H+ [extracellular space] + Menaquinone 8 [cytosol]
   Genes: HGBR_RS00410 or HGBR_RS12860 or HGBR_RS00415 or HGBR_RS12855 or HGBR_RS10690

17. NADH dehydrogenase (menaquinone-8 & 0 protons), EC 1.6.5.3
   H+ + Menaquinone 8 + NADH -> Menaquinol 8 + NAD+  (cytosol)
   Genes: HGBR_RS09570

18. bio1
   0.0079397 10-Formyltetrahydrofolate + 0.0079397 2-Demethylmenaquinone 8 + 0.0079397 5-Methyltetrahydrofolate + 0.0079397 acyl carrier protein + 0.0018061 Peptidoglycan polymer (n subunits) + 0.0079397 Adenosylcobalamin + 0.0018061 Anteisoheptadecanoyllipoteichoic acid (n=24), linked, unsubstituted + 0.0018061 Anteisoheptadecanoyllipoteichoic acid (n=24), linked, N-acetyl-D-glucosamine + 0.0018061 Anteisoheptadecanoyllipoteichoic acid (n=24), linked, D-alanine substituted + 0.0018061 Anteisoheptadecanoyllipoteichoic acid (n=24), linked, glucose substituted + 0.26756 L-alanine + 0.0079397 S-Adenosyl-L-methionine + 0.1934 L-arginine + 0.14833 L-asparagine + 0.14833 L-aspartate + 41.2914 ATP + 0.0079397 calcium(2+) + 0.0079397 Chloride + 0.0085871 cardiolipin (tetraoctadecanoyl, n-C18:0) + 0.0085871 cardiolipin (14-methyl-hexadecanoyl, anteiso-C17) + 0.0085871 cardiolipin (15-methyl-hexadecanoyl, iso-C17) + 0.0079397 CoA + 0.0079397 Co2+ + 0.026124 CTP + 0.0079397 Cu2+ + 0.056954 L-cysteine + 0.0080066 dATP + 0.018861 dCTP + 0.018861 dGTP + DNA replication + 0.0080066 dTTP + 0.0079397 FAD + 0.0079397 Fe2+ + 0.0079397 Fe3+ + 0.261 L-glutamine + 0.261 L-glutamate + 0.40933 Glycine + 0.0018061 glycerol teichoic acid (n=45), linked, unsubstituted + 0.0018061 glycerol teichoic acid (n=45), linked, D-ala substituted + 0.0018061 glycerol teichoic acid (n=45), linked, glucose substituted + 0.0079397 Reduced glutathione + 0.042403 GTP + 41.257 H+ + 0.081948 L-histidine + 0.0018061 Isoheptadecanoyllipoteichoic acid (n=24), linked, unsubstituted + 0.0018061 Isoheptadecanoyllipoteichoic acid (n=24), linked, N-acetyl-D-glucosamine + 0.0018061 Isoheptadecanoyllipoteichoic acid (n=24), linked, D-alanine substituted + 0.0018061 Isoheptadecanoyllipoteichoic acid (n=24), linked, glucose substituted + 0.27043 L-isoleucine + 0.0079397 potassium + 0.34746 L-leucine + 0.3237 L-lysine + 0.1135 L-methionine + 0.0079397 magnesium + 0.0079397 Mn2+ + 0.0079397 Menaquinone 8 + 0.0079397 NAD+ + 0.0079397 NADP+ + 0.0085871 phosphatidylethanolamine (dioctadecanoyl, n-C18:0) + 0.0085871 Phosphatidylethanolamine (14-methyl-hexadecanoyl, anteiso-C17) + 0.0085871 Phosphatidylethanolamine (15-methyl-hexadecanoyl, iso-C17) + 0.0085871 Phosphatidylglycerol (dioctadecanoyl, n-C18:0) + 0.0085871 Phosphatidylglycerol (14-methyl-hexadecanoyl, anteiso-C17) + 0.0085871 Phosphatidylglycerol (15-methyl-hexadecanoyl, iso-C17) + 0.17619 L-phenylalanine + 0.0079397 Protoheme + 0.16103 L-proline + Protein biosynthesis + 0.0079397 Putrescine + 0.0079397 Pyridoxal 5-phosphate + 0.0079397 Ubiquinone-8 + 0.0079397 Riboflavin + RNA transcription + 0.21675 L-serine + 0.0079397 Siroheme + 0.0079397 sulfate + 0.0079397 Spermidine + 0.0018061 Stearoyllipoteichoic acid (n=24), linked, unsubstituted + 0.0018061 Stearoyllipoteichoic acid (n=24), linked, N-acetyl-D-glucosamine + 0.0018061 Stearoyllipoteichoic acid (n=24), linked, D-alanine substituted + 0.0018061 Stearoyllipoteichoic acid (n=24), linked, glucose substituted + 0.0018061 minor teichoic acid (acetylgalactosamine glucose phosphate, n=30) + 0.0079397 5,6,7,8-Tetrahydrofolate + 0.0079397 Thiamine diphosphate + 0.18684 L-threonine + 0.054496 L-tryptophan + 0.11104 L-tyrosine + 0.0018061 Undecaprenyl diphosphate + 0.028225 UTP + 0.30772 L-valine + 0.0079397 Zinc -> 0.0072242 Peptidoglycan polymer (n-1 subunits) + 41.257 ADP + 0.0079397 apoprotein + Produced biomass + 0.0079397 Cobinamide + 0.0079397 5,6-Dimethylbenzimidazole + 45.354 H2O + 41.2491 phosphate + 0.18488 Diphosphate  (cytosol)

Genes: HGBR_RS02755, HGBR_RS02760, HGBR_RS02740, HGBR_RS02750, HGBR_RS02780, HGBR_RS02745, HGBR_RS15750, HGBR_RS00385, HGBR_RS00425, HGBR_RS12860, HGBR_RS12855, HGBR_RS10690, HGBR_RS00410, HGBR_RS00415, HGBR_RS13865, HGBR_RS13855, HGBR_RS18150, HGBR_RS06130, HGBR_RS11240, HGBR_RS09570